Organism: Carica papaya
Source: MapMan bin assignment (PLAZA 5.0)

Genes assigned to this bin (1):
- Cpa.g.sc48.218

MapMan bin: Protein modification > phosphorylation > protein kinase (Haspin)
Identifier: 18.4.11
Parent bin: Protein modification > phosphorylation
